Amino acid metabolism > degradation > branched-chain amino acid > valine > methylmalonate-semialdehyde dehydrogenase
Dioscorea dumetorum, MapMan bin assignment (PLAZA 5.0)

Identifier: 4.2.7.6.2
Parent bin: Amino acid metabolism > degradation > branched-chain amino acid > valine

Genes assigned to this bin (1):
- DDU509G0061
